Organism: Neisseria lactamica. Proteins placed by automatic annotation (unreviewed entries).

Sub-pathway: L-homoserine from L-aspartate
Step 1 of 3: aspartate kinase (EC 2.7.2.4). Genes: lysC (NCTC10616_01054, A0A378VM60)
  L-aspartate + ATP = 4-phospho-L-aspartate + ADP [RHEA:23776]
Step 2 of 3: aspartate-semialdehyde dehydrogenase (EC 1.2.1.11). Genes: asd (NCTC10616_01578, A0A378VNM5)
  L-aspartate 4-semialdehyde + phosphate + NADP(+) = 4-phospho-L-aspartate + NADPH + H(+) [RHEA:24284]

Sub-pathway: O-succinyl-L-homoserine from L-homoserine
Step 1 of 1: homoserine O-succinyltransferase (EC 2.3.1.46). Genes: metX (NCTC10616_00575, A0A378VDP8)
  L-homoserine + succinyl-CoA = O-succinyl-L-homoserine + CoA [RHEA:22008]

Sub-pathway: L-homocysteine from O-succinyl-L-homoserine
Step 1 of 1. Genes: metZ (NCTC10616_01157, A0A378VKG7)
  O-succinyl-L-homoserine + hydrogen sulfide = L-homocysteine + succinate [RHEA:27826]

Sub-pathway: L-methionine from L-homocysteine (MetE route)
Step 1 of 1: 5-methyltetrahydropteroyltriglutamate--homocysteine S-methyltransferase (EC 2.1.1.14). Genes: metE (NCTC10616_00580, A0A378VJ75)
  5-methyltetrahydropteroyltri-L-glutamate + L-homocysteine = tetrahydropteroyltri-L-glutamate + L-methionine [RHEA:21196]

Not placed at a step:
Other members. Genes: hom (NCTC10616_00744, A0A378VJE0)

Pathway: L-methionine biosynthesis via de novo pathway (amino-acid biosynthesis) in Neisseria lactamica.
